A KEGG organism pathway
Organism: Alligator mississippiensis (American alligator) (Eukaryotes > Animals > Reptiles > Crocodylia)
Genes are placed on KEGG's reference pathway by orthology. The organism may not use every step.

Reactions:
L-Cysteine => 3-Sulfino-L-alanine. L-Cysteine + Oxygen <=> 3-Sulfino-L-alanine (R00893, EC 1.13.11.20). Catalysed by cysteine dioxygenase: CDO1 (102561835).
L-Cysteate => Taurine. L-Cysteate <=> Taurine + CO2 (R01682, EC 4.1.1.15, 4.1.1.29). Catalysed by glutamate decarboxylase: GAD2 (102561701), GAD1 (102562165), 102565290; sulfinoalanine decarboxylase / aspartate 1-decarboxylase: CSAD (102571615), GADL1 (102574196).
Taurine => 5-L-Glutamyl-taurine. (5-L-Glutamyl)-peptide + Taurine <=> Peptide + 5-L-Glutamyl-taurine (R01687, EC 2.3.2.2). Catalysed by gamma-glutamyltranspeptidase / glutathione hydrolase: 102567351, GGT7 (102576223); gamma-glutamyltranspeptidase / glutathione hydrolase / leukotriene-C4 hydrolase: GGT5 (102559791), GGT1 (102560017).
3-Sulfino-L-alanine => Hypotaurine. 3-Sulfino-L-alanine <=> Hypotaurine + CO2 (R02466, EC 4.1.1.15, 4.1.1.29). Catalysed by glutamate decarboxylase: GAD2, GAD1, 102565290; sulfinoalanine decarboxylase / aspartate 1-decarboxylase: CSAD, GADL1.
Hypotaurine => Taurine. Hypotaurine + NADPH + H+ + Oxygen <=> Taurine + NADP+ + H2O (R12959, EC 1.8.1.-). Catalysed by dimethylaniline monooxygenase (N-oxide forming) / hypotaurine monooxygenase: FMO5 (102560508), FMO2 (102575034), FMO1 (102575660), 102576189, FMO4 (102576869), PLPP6 (106737209), 109280174.
Cysteamine => Hypotaurine. Cysteamine + Oxygen <=> Hypotaurine (R02467, EC 1.13.11.19). Catalysed by cysteamine dioxygenase: ADO (102567096).

The pathway described above: Taurine and hypotaurine metabolism - Alligator mississippiensis (American alligator)
KEGG pathway amj00430
Class: Metabolism > Metabolism of other amino acids
